Organism: Rattus norvegicus (translated from human by orthology)
Modification: deacetylation

Substrates and sites (the sources may list a subunit or partner of the modifying enzyme):
Srsf2: Lys52 [SIGNOR; PMID 21157427]

Enzyme: Hdac6